EMBL GEMs Flavobacterium johnsoniae UW101 UW101 ATCC 17061: 4 hydroxyphenylacetate catabolism
Organism: Flavobacterium johnsoniae UW101 UW101 ATCC 17061
5 reactions and 1 gene.
The model file names no subsystems; reactions are grouped by the subsystem or pathway that their identifiers have in BiGG, VMH, KEGG or MetaCyc, so a group may be only a fragment of its pathway.

1. 4 hydroxyphenylacetate 3 monooxygenase FADH2 (4HOXPACMOF), EC 1.14.14.9
   FADH2 + O2 + 4-Hydroxyphenylacetate => FAD + H2O + 3-4-Dihydroxyphenylacetate  (cytosol)

2. 3 4 dihydroxyphenylacetate 2 3 dioxygenase (DHPDO), EC 1.13.11.15
   O2 + 3-4-Dihydroxyphenylacetate => H+ + 2-Hydroxy-5-carboxymethylmuconate-Semialdehyde  (cytosol)

3. 4 carboxy 2 hydroxymuconate 6 semialdehyde dehydrogenase (CMCMSAD), EC 1.2.1.60
   H2O + NAD+ + 2-Hydroxy-5-carboxymethylmuconate-Semialdehyde => 2 H+ + NADH + 5-Carboxymethyl-2-hydroxymuconate  (cytosol)

4. 5 carboxymethyl 2 hydroxymuconate delta isomerase (CMHMI), EC 5.3.3.10
   5-Carboxymethyl-2-hydroxymuconate => 5-Carboxy-2-oxohept-3-enedioate  (cytosol)

5. 5 carboxy 2 oxohept 3 enedioate decarboxylation (OPTCCL)
   H+ + 5-Carboxy-2-oxohept-3-enedioate => CO2 + 2-Hydroxyhepta-2-4-dienedioate  (cytosol)
   Genes: FJOH_RS21300